Carbapenem biosynthesis - Polyangium aurulentum
KEGG pathway pauu00332
Organism: Polyangium aurulentum (Prokaryotes > Bacteria > Myxococcota > Polyangium)
Derived from the reference map by orthology, which does not show that the pathway is active here.
Class: Metabolism > Biosynthesis of other secondary metabolites

[Reactions]
  L-Glutamate => L-Glutamyl 5-phosphate. ATP + L-Glutamate <=> ADP + L-Glutamyl 5-phosphate (R00239, EC 2.7.2.11). Catalysed by glutamate 5-kinase: proB (E8A73_012840).
  L-Glutamyl 5-phosphate => L-Glutamate 5-semialdehyde. L-Glutamate 5-semialdehyde + Orthophosphate + NADP+ <=> L-Glutamyl 5-phosphate + NADPH + H+ (R03313, EC 1.2.1.41). Catalysed by glutamate-5-semialdehyde dehydrogenase: E8A73_034080.
